Path2Models BMID000000142164: Pentose and glucuronate interconversions
Organism: Sphingomonas sp. MM-1
6 reactions and 5 genes.
The model assigns no subsystems; reactions are grouped by the KEGG pathway of their KEGG reaction, so a group may be only a fragment of its pathway. Arrows are two-way because the pipeline did not curate directions.

reaction | equation | compartment | EC | gene rule | PMID
MNXR4653_i: D-Ribulose-5-phosphate 3-epimerase | D-xylulose 5-phosphate(2-) <=> D-ribulose 5-phosphate(2-) | intracellular | 5.1.3.1 | G432_07580 | -
MNXR37123_i: UTP:alpha-D-glucose-1-phosphate uridylyltransferase | H(+) + diphosphate(3-) + UDP-D-glucose(2-) <=> H(+) + UTP (3-) + alpha-D-glucose 1-phosphate(2-) | intracellular | 2.7.7.9 | G432_10530 | -
MNXR2849_i: D-glucuronate aldose-ketose-isomerase | D-glucopyranuronate <=> D-fructuronate | intracellular | 5.3.1.12 | G432_12090 | -
MNXR3421_i: D-Mannonate:NAD+ 5-oxidoreductase | H(+) + NADH(2-) + D-fructuronate <=> D-mannonate + NAD(+) | intracellular | 1.1.1.57 | G432_12085 | -
MNXR24865_i: UDP-glucose:NAD+ 6-oxidoreductase | H2O + UDP-D-glucose(2-) + 2 NAD(+) <=> 3 H(+) + 2 NADH(2-) + UDP-alpha-D-glucuronate(3-) | intracellular | 1.1.1.22 | G432_10675 | -
MNXR55612_i: D-Galacturonate aldose-ketose-isomerase | D-Tagaturonate <=> alpha-D-galacturonate | intracellular | 5.3.1.12 | G432_12090 | -

Genes: G432_07580, G432_10530, G432_10675, G432_12090, G432_12085